CTP biosynthesis via de novo pathway in Geobacillus zalihae

Class: Pyrimidine metabolism. Proteins placed by automatic annotation (unreviewed entries).

Sub-pathway: UDP from UMP (UMPK route)
Step 1 of 1: UMP kinase (EC 2.7.4.22). Genes: pyrH (IC807_01860, I0IVB1)
  UMP + ATP = UDP + ADP [RHEA:24400]

Sub-pathway: CTP from UDP
Step 2 of 2: CTP synthase (glutamine hydrolyzing) (EC 6.3.4.2). Genes: pyrG (IC807_12980, A0A1V9CTJ8)
  UTP + L-glutamine + ATP + H2O = CTP + L-glutamate + ADP + phosphate + 2 H(+) [RHEA:26426]
  L-glutamine + H2O = L-glutamate + NH4(+) [RHEA:15889]
  UTP + NH4(+) + ATP = CTP + ADP + phosphate + 2 H(+) [RHEA:16597]
